Organism: Brachypodium distachyon
Source: PlantRegMap
Method: promoter scan with the factor's binding motif, no further support

Genes with the motif in their promoter (1476):
Bradi1g73013, Bradi3g36535, Bradi3g13275, Bradi3g04953, Bradi2g24450, Bradi1g08873, Bradi3g00967, Bradi1g23710, Bradi1g32140, Bradi4g14497, Bradi3g57387, Bradi5g14640, Bradi2g39435, Bradi4g37862, Bradi1g02487, Bradi2g26076, Bradi3g17130, Bradi3g14840, Bradi2g45150, Bradi1g08240, Bradi1g13115, Bradi4g03490, Bradi3g20420, Bradi1g10810, Bradi4g07990,
Bradi1g04679, Bradi2g02720, Bradi3g02650, Bradi3g04611, Bradi2g52000, Bradi1g50963, Bradi4g31342, Bradi5g00460, Bradi1g38928, Bradi3g32427, Bradi5g03755, Bradi5g10787, Bradi4g05010, Bradi1g78070, Bradi1g24700, Bradi3g35050, Bradi4g17951, Bradi1g65740, Bradi2g54290, Bradi2g19790, Bradi2g42023, Bradi2g00760, Bradi2g02490, Bradi1g77020, Bradi4g02890,
Bradi1g41808, Bradi4g30550, Bradi4g23254, Bradi2g53711, Bradi1g75231, Bradi1g49350, Bradi5g17450, Bradi2g20183, Bradi2g00840, Bradi3g34240, Bradi5g27377, Bradi1g55610, Bradi5g07250, Bradi1g43950, Bradi4g36043, Bradi5g22547, Bradi3g48210, Bradi2g35900, Bradi1g39213, Bradi2g00881, Bradi1g34010, Bradi4g05890, Bradi5g12630, Bradi4g44290, Bradi5g11876,
Bradi1g51520, Bradi1g42549, Bradi1g58810, Bradi1g20450, Bradi1g23410, Bradi5g00673, Bradi1g17250, Bradi1g77325, Bradi1g56620, Bradi4g17260, Bradi2g42637, Bradi3g38050, Bradi1g21308, Bradi1g27700, Bradi1g17940, Bradi4g42692, Bradi3g49950, Bradi1g75250, Bradi1g41990, Bradi5g00940, Bradi4g21195, Bradi3g39255, Bradi4g31920, Bradi2g00423, Bradi2g01473,
Bradi4g16847, Bradi1g02260, Bradi2g20250, Bradi3g34820, Bradi2g14621, Bradi1g16830, Bradi2g05300, Bradi1g58997, Bradi4g42405, Bradi2g54910, Bradi1g64070, Bradi1g63006, Bradi1g15377, Bradi1g20527, Bradi5g15310, Bradi4g23190, Bradi2g40046, Bradi1g39006, Bradi2g08310, Bradi1g36930, Bradi3g20490, Bradi4g09648, Bradi3g55520, Bradi2g25370, Bradi4g42630,
Bradi1g76835, Bradi2g06540, Bradi1g65520, Bradi3g30310, Bradi2g14567, Bradi3g15390, Bradi2g52940, Bradi2g43590, Bradi4g22785, Bradi3g05470, Bradi1g15665, Bradi1g58953, Bradi1g22105, Bradi5g03669, Bradi4g10040, Bradi3g28050, Bradi5g20012, Bradi3g12940, Bradi1g42760, Bradi2g11284, Bradi4g07534, Bradi3g10342, Bradi3g38860, Bradi1g32087, Bradi1g75640,
Bradi5g16115, Bradi1g50426, Bradi1g59408, Bradi4g25855, Bradi3g16091, Bradi2g10170, Bradi5g02240, Bradi1g48010, Bradi4g19863, Bradi1g21890, Bradi4g01513, Bradi2g17911, Bradi3g02226, Bradi3g13757, Bradi2g02206, Bradi1g15805, Bradi4g37650, Bradi1g24340, Bradi3g60550, Bradi1g61545, Bradi2g10900, Bradi1g05322, Bradi1g64040, Bradi1g36542, Bradi1g48842,
Bradi2g27773, Bradi1g67420, Bradi1g00219, Bradi5g24387, Bradi1g23140, Bradi4g20500, Bradi2g14470, Bradi3g11145, Bradi3g56110, Bradi4g20910, Bradi5g22517, Bradi3g34470, Bradi1g66990, Bradi3g03945, Bradi4g22169, Bradi4g06715, Bradi1g52070, Bradi1g53520, Bradi2g31072, Bradi5g27530, Bradi1g23691, Bradi3g37325, Bradi2g57597, Bradi5g02796, Bradi1g45600,
Bradi3g53930, Bradi4g38965, Bradi1g27807, Bradi4g25826, Bradi3g60740, Bradi1g34360, Bradi4g31380, Bradi3g07595, Bradi4g44325, Bradi3g23360, Bradi3g13790, Bradi2g41990, Bradi2g25040, Bradi5g21610, Bradi2g25500, Bradi1g69040, Bradi4g29230, Bradi3g49830, Bradi3g53080, Bradi2g45610, Bradi1g57310, Bradi1g11027, Bradi3g23060, Bradi1g06422, Bradi1g41651,
Bradi4g45180, Bradi1g76787, Bradi5g06660, Bradi4g45156, Bradi2g21380, Bradi1g48810, Bradi3g18640, Bradi4g03393, Bradi4g02327, Bradi3g32297, Bradi4g44997, Bradi2g27904, Bradi2g42426, Bradi2g06250, Bradi2g07303, Bradi2g41830, Bradi5g13330, Bradi3g00757, Bradi2g03960, Bradi4g37420, Bradi2g57150, Bradi1g59042, Bradi2g61410, Bradi1g31680, Bradi2g41957,
Bradi3g18907, Bradi3g07435, Bradi5g13560, Bradi2g06650, Bradi5g25817, Bradi1g10120, Bradi1g53182, Bradi4g40900, Bradi4g11543, Bradi4g02196, Bradi2g23150, Bradi5g25660, Bradi3g18320, Bradi0135s00100, Bradi3g21274, Bradi1g21110, Bradi4g02798, Bradi4g04310, Bradi4g39994, Bradi3g29700, Bradi3g22000, Bradi4g41650, Bradi3g45460, Bradi3g45755, Bradi2g43040,
Bradi1g17665, Bradi1g65263, Bradi5g11141, Bradi5g20787, Bradi1g57780, Bradi4g07510, Bradi1g08270, Bradi2g35384, Bradi3g42010, Bradi4g15150, Bradi5g24860, Bradi1g26060, Bradi3g45211, Bradi3g57770, Bradi1g43455, Bradi2g30824, Bradi3g54760, Bradi3g45420, Bradi3g41505, Bradi5g22836, Bradi5g18760, Bradi2g27662, Bradi3g32950, Bradi4g21750, Bradi3g10190,
Bradi2g07170, Bradi3g28681, Bradi3g00507, Bradi5g25650, Bradi3g19680, Bradi2g36277, Bradi2g51200, Bradi4g44941, Bradi1g50980, Bradi3g15020, Bradi4g31645, Bradi1g05690, Bradi2g33160, Bradi2g51990, Bradi3g04525, Bradi2g04247, Bradi3g53837, Bradi1g38705, Bradi2g32627, Bradi2g22227, Bradi4g14033, Bradi4g35350, Bradi1g01650, Bradi1g69390, Bradi1g71290,
Bradi4g01005, Bradi4g15114, Bradi2g23530, Bradi2g09360, Bradi4g11137, Bradi1g78310, Bradi4g42810, Bradi3g60120, Bradi4g14975, Bradi2g59010, Bradi1g12720, Bradi2g08585, Bradi2g42880, Bradi3g36670, Bradi2g38810, Bradi2g46970, Bradi4g06750, Bradi2g12450, Bradi2g61436, Bradi5g18340, Bradi2g04110, Bradi3g17690, Bradi3g52160, Bradi4g44380, Bradi4g12039,
Bradi2g01485, Bradi3g14960, Bradi2g01749, Bradi4g10008, Bradi2g51684, Bradi2g24825, Bradi1g44620, Bradi3g35920, Bradi5g22940, Bradi1g60420, Bradi4g42625, Bradi1g42810, Bradi2g00660, Bradi2g58917, Bradi1g02730, Bradi4g26970, Bradi3g46370, Bradi1g32970, Bradi4g41951, Bradi4g36300, Bradi1g27943, Bradi1g47300, Bradi2g02432, Bradi3g00767, Bradi1g61497,
Bradi2g23450, Bradi1g58835, Bradi3g28460, Bradi1g55710, Bradi3g27128, Bradi2g40490, Bradi5g08162, Bradi2g45086, Bradi3g33606, Bradi4g09990, Bradi3g49725, Bradi3g16880, Bradi4g11347, Bradi4g41628, Bradi1g27090, Bradi1g24690, Bradi1g23756, Bradi2g14250, Bradi5g14510, Bradi1g58440, Bradi3g56300, Bradi3g33416, Bradi2g36571, Bradi2g37576, Bradi1g59120,
Bradi2g60970, Bradi3g09730, Bradi1g63250, Bradi2g43035, Bradi3g19280, Bradi1g63720, Bradi2g06490, Bradi4g11602, Bradi3g07280, Bradi3g59880, Bradi1g43637, Bradi3g21150, Bradi5g26830, Bradi4g22005, Bradi5g22040, Bradi2g11290, Bradi4g44211, Bradi1g06851, Bradi2g08045, Bradi2g34167, Bradi3g44040, Bradi1g52735, Bradi2g35747, Bradi4g23706, Bradi1g54946,
Bradi3g45710, Bradi3g40450, Bradi3g08637, Bradi1g55830, Bradi1g04810, Bradi3g38747, Bradi5g09750, Bradi5g11170, Bradi5g25153, Bradi1g39436, Bradi4g09869, Bradi3g52006, Bradi4g25880, Bradi1g50567, Bradi3g54920, Bradi3g39980, Bradi3g32356, Bradi1g37430, Bradi3g48980, Bradi1g25260, Bradi4g44684, Bradi1g09230, Bradi4g24190, Bradi1g61000, Bradi5g15605,
Bradi3g14830, Bradi5g03090, Bradi1g49045, Bradi5g04740, Bradi3g36770, Bradi1g25497, Bradi4g20962, Bradi5g10564, Bradi3g53630, Bradi4g26546, Bradi2g05808, Bradi2g31693, Bradi1g66731, Bradi3g15595, Bradi2g46312, Bradi4g40580, Bradi3g54717, Bradi2g51210, Bradi1g12852, Bradi3g34495, Bradi3g49320, Bradi4g25740, Bradi3g30610, Bradi4g32250, Bradi1g57040,
Bradi3g43390, Bradi1g53600, Bradi4g06540, Bradi5g12192, Bradi1g77290, Bradi2g01440, Bradi2g07650, Bradi5g08880, Bradi4g43620, Bradi1g78740, Bradi1g54440, Bradi2g04330, Bradi1g66850, Bradi5g01205, Bradi4g12804, Bradi3g13291, Bradi4g17233, Bradi2g41100, Bradi1g38350, Bradi3g38598, Bradi2g21170, Bradi5g10891, Bradi3g39670, Bradi4g10310, Bradi1g10710,
Bradi3g52080, Bradi1g19300, Bradi3g00245, Bradi4g31816, Bradi5g10080, Bradi2g07100, Bradi5g14860, Bradi4g14496, Bradi2g49510, Bradi3g50508, Bradi2g37320, Bradi1g24115, Bradi1g52530, Bradi1g42970, Bradi4g40422, Bradi2g12470, Bradi2g26160, Bradi5g23340, Bradi2g41411, Bradi3g58190, Bradi3g55530, Bradi4g31410, Bradi2g19890, Bradi2g56875, Bradi1g27740,
Bradi4g35867, Bradi2g58030, Bradi3g16850, Bradi1g45270, Bradi4g16023, Bradi3g46610, Bradi3g01320, Bradi2g15250, Bradi3g09032, Bradi4g43130, Bradi4g15113, Bradi1g12090, Bradi1g01420, Bradi1g10100, Bradi2g50680, Bradi2g29278, Bradi3g05050, Bradi1g23490, Bradi1g45272, Bradi2g31540, Bradi4g34490, Bradi1g26330, Bradi2g03900, Bradi2g05630, Bradi5g15480,
Bradi3g40941, Bradi2g03687, Bradi3g17400, Bradi2g31200, Bradi4g27456, Bradi4g44370, Bradi2g24103, Bradi1g45150, Bradi3g33620, Bradi3g33230, Bradi4g44480, Bradi2g34547, Bradi3g33390, Bradi5g19868, Bradi3g08172, Bradi3g42773, Bradi4g29547, Bradi4g42790, Bradi1g33904, Bradi2g47110, Bradi2g48750, Bradi4g00600, Bradi1g01835, Bradi2g10435, Bradi3g12566,
Bradi1g34120, Bradi2g37881, Bradi3g10037, Bradi1g76760, Bradi2g46550, Bradi2g33970, Bradi1g51060, Bradi2g22290, Bradi1g49270, Bradi2g27390, Bradi5g14160, Bradi3g00227, Bradi2g20612, Bradi3g48140, Bradi3g30340, Bradi2g12263, Bradi4g38510, Bradi2g00690, Bradi1g18090, Bradi1g16643, Bradi4g03410, Bradi3g28787, Bradi1g32191, Bradi2g11591, Bradi3g14035,
Bradi1g25470, Bradi4g07075, Bradi2g36790, Bradi3g38840, Bradi1g14542, Bradi2g23040, Bradi2g09020, Bradi2g13110, Bradi2g27430, Bradi5g14163, Bradi1g42370, Bradi5g20960, Bradi2g36789, Bradi3g56120, Bradi3g03980, Bradi5g12730, Bradi1g45620, Bradi5g03174, Bradi2g60926, Bradi1g03207, Bradi4g28220, Bradi4g10280, Bradi1g41871, Bradi3g50342, Bradi3g07284,
Bradi3g07120, Bradi5g15150, Bradi4g05056, Bradi2g26480, Bradi2g51580, Bradi4g25572, Bradi2g54460, Bradi4g09040, Bradi4g44977, Bradi5g02200, Bradi2g43120, Bradi1g63520, Bradi3g23800, Bradi2g42858, Bradi3g42869, Bradi1g54580, Bradi1g05983, Bradi3g31787, Bradi2g48540, Bradi2g46190, Bradi2g39240, Bradi2g39740, Bradi4g21620, Bradi1g12222, Bradi1g27316,
Bradi3g34355, Bradi2g57944, Bradi4g24767, Bradi2g06740, Bradi4g33450, Bradi2g45220, Bradi2g12880, Bradi4g01090, Bradi3g30860, Bradi1g08040, Bradi2g18877, Bradi1g63340, Bradi5g23790, Bradi2g34570, Bradi1g36711, Bradi1g75380, Bradi2g61560, Bradi2g43720, Bradi3g40080, Bradi2g09231, Bradi4g42646, Bradi2g01490, Bradi5g22980, Bradi1g31187, Bradi1g70990,
Bradi2g25677, Bradi5g12110, Bradi1g40290, Bradi3g01930, Bradi4g45166, Bradi2g25545, Bradi3g40970, Bradi1g43000, Bradi1g09630, Bradi4g30120, Bradi2g51320, Bradi1g53652, Bradi2g37631, Bradi2g16627, Bradi3g30810, Bradi3g08318, Bradi2g60940, Bradi4g16467, Bradi1g50920, Bradi1g28586, Bradi3g19165, Bradi1g31406, Bradi2g55740, Bradi2g50670, Bradi2g57697,
Bradi3g44410, Bradi4g18990, Bradi2g07116, Bradi4g40047, Bradi3g50397, Bradi3g40630, Bradi3g27489, Bradi1g33019, Bradi1g58606, Bradi5g15960, Bradi1g35497, Bradi3g18160, Bradi3g18357, Bradi1g65310, Bradi4g21540, Bradi4g20000, Bradi1g76015, Bradi2g47970, Bradi1g02720, Bradi1g09590, Bradi2g25390, Bradi1g30200, Bradi1g00720, Bradi1g56697, Bradi1g12910,
Bradi3g42877, Bradi1g41840, Bradi1g64850, Bradi5g01616, Bradi2g08590, Bradi1g33535, Bradi5g21700, Bradi5g13197, Bradi1g29570, Bradi3g45170, Bradi1g61340, Bradi3g27531, Bradi3g18912, Bradi1g17070, Bradi2g32910, Bradi2g18480, Bradi1g60560, Bradi1g76227, Bradi3g18650, Bradi2g02624, Bradi3g54550, Bradi4g41117, Bradi1g51890, Bradi2g06940, Bradi2g62250,
Bradi5g16780, Bradi1g76707, Bradi4g25930, Bradi2g55930, Bradi1g32241, Bradi3g52230, Bradi4g23350, Bradi3g07397, Bradi3g27395, Bradi1g38400, Bradi2g03135, Bradi4g00950, Bradi2g26880, Bradi5g16525, Bradi2g60904, Bradi2g02176, Bradi4g02760, Bradi2g48414, Bradi5g02786, Bradi4g35820, Bradi2g10822, Bradi4g29920, Bradi1g10720, Bradi4g37940, Bradi1g58960,
Bradi1g43350, Bradi1g54537, Bradi4g15440, Bradi5g19590, Bradi1g51020, Bradi1g10340, Bradi1g02253, Bradi5g22223, Bradi4g24590, Bradi4g38090, Bradi4g39820, Bradi5g02367, Bradi1g26796, Bradi1g49140, Bradi1g77910, Bradi4g20884, Bradi4g38363, Bradi3g40320, Bradi3g34610, Bradi1g47290, Bradi2g45730, Bradi3g57766, Bradi1g25795, Bradi3g53810, Bradi4g40182,
Bradi1g76250, Bradi2g44846, Bradi1g72660, Bradi2g14990, Bradi5g18525, Bradi4g35790, Bradi4g12590, Bradi1g51540, Bradi2g01980, Bradi1g28627, Bradi2g08840, Bradi3g48042, Bradi1g30400, Bradi1g51320, Bradi2g28212, Bradi2g59195, Bradi1g34155, Bradi3g48697, Bradi2g52160, Bradi2g43846, Bradi4g23737, Bradi4g11638, Bradi3g41830, Bradi1g55105, Bradi4g37820,
Bradi4g38840, Bradi1g10270, Bradi1g20005, Bradi2g23710, Bradi1g37311, Bradi4g20920, Bradi1g63365, Bradi4g28872, Bradi4g12755, Bradi4g41960, Bradi3g58327, Bradi1g35270, Bradi2g00824, Bradi3g48940, Bradi2g62165, Bradi3g53200, Bradi1g59510, Bradi2g52490, Bradi3g30420, Bradi3g59577, Bradi2g51517, Bradi3g40210, Bradi2g38380, Bradi2g11100, Bradi3g10787,
Bradi3g10090, Bradi2g14440, Bradi4g27970, Bradi2g47215, Bradi2g21290, Bradi2g54860, Bradi1g48360, Bradi3g51800, Bradi1g17460, Bradi2g47880, Bradi2g55797, Bradi5g01160, Bradi4g27960, Bradi2g10250, Bradi1g06550, Bradi2g38432, Bradi2g20580, Bradi2g48960, Bradi2g50781, Bradi1g09110, Bradi1g56690, Bradi5g17010, Bradi2g47530, Bradi2g52350, Bradi4g44901,
Bradi3g17580, Bradi4g06390, Bradi1g68372, Bradi3g45113, Bradi1g19265, Bradi2g45526, Bradi2g08390, Bradi1g68367, Bradi1g32757, Bradi2g62710, Bradi5g02530, Bradi2g07237, Bradi2g53130, Bradi1g30652, Bradi3g22820, Bradi1g48296, Bradi1g52610, Bradi1g20320, Bradi1g76840, Bradi4g21782, Bradi5g08830, Bradi1g72563, Bradi2g26754, Bradi2g41710, Bradi3g17208,
Bradi4g36127, Bradi1g38061, Bradi1g09760, Bradi4g10412, Bradi3g42070, Bradi4g18383, Bradi2g46112, Bradi2g25610, Bradi3g10350, Bradi3g46920, Bradi5g27602, Bradi1g19080, Bradi1g20860, Bradi1g02890, Bradi2g47610, Bradi4g33275, Bradi1g51740, Bradi1g49353, Bradi1g32547, Bradi3g36270, Bradi5g22430, Bradi3g27917, Bradi3g22860, Bradi3g43630, Bradi4g24637,
Bradi2g18000, Bradi1g69510, Bradi1g20312, Bradi3g54350, Bradi2g20110, Bradi1g49247, Bradi4g01075, Bradi2g56706, Bradi3g05847, Bradi5g21383, Bradi2g48076, Bradi3g58103, Bradi2g44400, Bradi1g33745, Bradi1g76140, Bradi4g00486, Bradi4g28340, Bradi1g55352, Bradi1g07210, Bradi1g12240, Bradi2g11830, Bradi2g45207, Bradi1g56240, Bradi3g29450, Bradi1g26760,
Bradi3g18570, Bradi1g01170, Bradi1g70135, Bradi2g37911, Bradi1g60920, Bradi5g21290, Bradi2g54670, Bradi3g43880, Bradi3g30457, Bradi1g57552, Bradi1g42876, Bradi2g09407, Bradi1g11670, Bradi2g07820, Bradi5g24917, Bradi3g46050, Bradi3g03524, Bradi1g14270, Bradi4g28767, Bradi3g54280, Bradi1g53760, Bradi3g08075, Bradi1g08340, Bradi2g51050, Bradi1g58864,
Bradi1g63834, Bradi5g17336, Bradi1g33560, Bradi1g14181, Bradi1g05980, Bradi4g45224, Bradi2g01726, Bradi3g53095, Bradi2g16710, Bradi3g46890, Bradi4g41050, Bradi4g20090, Bradi2g48400, Bradi1g50220, Bradi1g01130, Bradi2g05042, Bradi3g45560, Bradi5g14870, Bradi3g35540, Bradi4g28430, Bradi2g05190, Bradi3g32480, Bradi1g10850, Bradi1g32630, Bradi2g25142,
Bradi2g34080, Bradi2g13856, Bradi4g10373, Bradi4g15632, Bradi2g57740, Bradi4g26910, Bradi1g03240, Bradi2g57340, Bradi2g62532, Bradi2g20020, Bradi1g29515, Bradi1g02800, Bradi1g63530, Bradi3g18945, Bradi5g02920, Bradi2g16500, Bradi2g59937, Bradi1g24421, Bradi5g03460, Bradi1g32747, Bradi4g29190, Bradi2g50710, Bradi3g18135, Bradi2g12340, Bradi1g70650,
Bradi1g37571, Bradi4g12672, Bradi4g02312, Bradi2g24971, Bradi5g03850, Bradi1g64610, Bradi1g73830, Bradi1g62760, Bradi5g02320, Bradi4g41000, Bradi2g20280, Bradi1g03480, Bradi5g13830, Bradi2g50100, Bradi2g60780, Bradi1g26640, Bradi1g17450, Bradi5g23542, Bradi5g00540, Bradi5g25152, Bradi1g19599, Bradi3g02483, Bradi2g49792, Bradi4g27470, Bradi2g36710,
Bradi1g60250, Bradi3g56670, Bradi1g59690, Bradi3g54140, Bradi2g55380, Bradi2g34102, Bradi1g77340, Bradi3g06680, Bradi1g23861, Bradi5g05176, Bradi3g41735, Bradi1g58588, Bradi2g25130, Bradi4g02870, Bradi3g50172, Bradi4g06061, Bradi2g16740, Bradi2g32623, Bradi3g05170, Bradi3g37930, Bradi4g26157, Bradi1g74650, Bradi3g60950, Bradi3g47646, Bradi4g16212,
Bradi2g39847, Bradi4g16630, Bradi3g52220, Bradi3g45750, Bradi1g51430, Bradi2g25333, Bradi3g28055, Bradi3g21944, Bradi1g05202, Bradi2g59642, Bradi1g00567, Bradi1g76600, Bradi2g42260, Bradi1g09609, Bradi1g70490, Bradi1g62070, Bradi2g19230, Bradi5g24370, Bradi5g13473, Bradi2g62090, Bradi3g57320, Bradi3g36200, Bradi5g24480, Bradi3g09640, Bradi1g56530,
Bradi2g61657, Bradi3g46855, Bradi3g47980, Bradi2g06690, Bradi1g60800, Bradi2g18960, Bradi5g01155, Bradi3g08168, Bradi3g52470, Bradi1g15640, Bradi4g04101, Bradi2g24130, Bradi3g02032, Bradi1g47340, Bradi5g08327, Bradi1g16500, Bradi1g47490, Bradi5g16270, Bradi2g36687, Bradi4g08510, Bradi3g01330, Bradi1g51940, Bradi5g17057, Bradi3g11594, Bradi1g25270,
Bradi4g33377, Bradi2g04210, Bradi2g35740, Bradi1g63160, Bradi1g33616, Bradi3g22090, Bradi4g42785, Bradi3g22081, Bradi4g25646, Bradi1g78640, Bradi4g32570, Bradi3g02782, Bradi2g12405, Bradi1g27890, Bradi1g05762, Bradi5g25460, Bradi4g36962, Bradi3g08570, Bradi2g48387, Bradi2g39440, Bradi2g59933, Bradi4g37750, Bradi1g34070, Bradi2g18677, Bradi1g76726,
Bradi3g34235, Bradi1g27230, Bradi3g37020, Bradi1g51390, Bradi1g02880, Bradi4g02676, Bradi2g62641, Bradi1g24980, Bradi5g21757, Bradi2g06830, Bradi4g05327, Bradi4g34530, Bradi3g11260, Bradi2g46670, Bradi1g31400, Bradi1g25577, Bradi1g44400, Bradi4g06916, Bradi4g11367, Bradi3g04350, Bradi5g12330, Bradi3g36397, Bradi4g10137, Bradi3g28825, Bradi2g14101,
Bradi5g03472, Bradi1g21540, Bradi3g15270, Bradi4g19557, Bradi1g76207, Bradi3g33023, Bradi3g56350, Bradi4g28966, Bradi4g12818, Bradi5g11650, Bradi2g26790, Bradi3g18580, Bradi3g27825, Bradi5g20677, Bradi5g19853, Bradi4g16820, Bradi3g49560, Bradi3g06917, Bradi1g10760, Bradi4g06450, Bradi3g44603, Bradi1g38275, Bradi4g25933, Bradi5g14250, Bradi2g08660,
Bradi2g20260, Bradi2g27190, Bradi2g13840, Bradi3g55560, Bradi2g36090, Bradi4g33020, Bradi4g26280, Bradi1g11020, Bradi1g15983, Bradi1g64448, Bradi1g22087, Bradi1g09835, Bradi2g45850, Bradi1g63540, Bradi4g21830, Bradi3g28220, Bradi3g22920, Bradi4g07560, Bradi5g13170, Bradi2g02880, Bradi3g49980, Bradi3g50625, Bradi3g58010, Bradi3g54490, Bradi4g29021,
Bradi3g06340, Bradi2g48300, Bradi2g36145, Bradi4g17111, Bradi1g07680, Bradi4g13850, Bradi2g03357, Bradi4g19560, Bradi1g47320, Bradi5g02625, Bradi1g32480, Bradi2g18330, Bradi2g38000, Bradi1g70226, Bradi2g12482, Bradi2g42926, Bradi2g36037, Bradi4g38630, Bradi1g56695, Bradi4g44687, Bradi4g10970, Bradi3g35240, Bradi2g46320, Bradi2g27770, Bradi1g51583,
Bradi2g43940, Bradi2g45675, Bradi3g27260, Bradi1g77016, Bradi3g56710, Bradi4g14028, Bradi2g11920, Bradi1g24360, Bradi5g22383, Bradi1g06387, Bradi1g21843, Bradi5g25450, Bradi4g41480, Bradi3g53601, Bradi3g18240, Bradi2g35282, Bradi3g22070, Bradi1g05752, Bradi3g12030, Bradi2g56870, Bradi1g13973, Bradi3g52505, Bradi4g13327, Bradi5g15820, Bradi1g31333,
Bradi5g21260, Bradi4g05023, Bradi5g02170, Bradi2g49350, Bradi3g54564, Bradi4g16885, Bradi1g18490, Bradi1g58849, Bradi3g55405, Bradi3g56310, Bradi1g13240, Bradi1g10845, Bradi1g38410, Bradi1g26782, Bradi4g28286, Bradi2g10623, Bradi3g51430, Bradi2g05163, Bradi2g12590, Bradi4g03172, Bradi5g12205, Bradi3g07820, Bradi4g38690, Bradi4g28415, Bradi2g26300,
Bradi3g51790, Bradi2g08330, Bradi4g22237, Bradi1g00790, Bradi3g30230, Bradi4g29691, Bradi4g13213, Bradi3g34280, Bradi3g18775, Bradi2g35007, Bradi2g17610, Bradi3g05680, Bradi2g04842, Bradi2g43100, Bradi1g07027, Bradi2g55750, Bradi3g08790, Bradi3g14710, Bradi2g40677, Bradi1g64920, Bradi4g28970, Bradi1g11300, Bradi2g26645, Bradi3g43960, Bradi3g39310,
Bradi2g62280, Bradi1g25095, Bradi3g27780, Bradi1g58711, Bradi2g10686, Bradi1g60397, Bradi4g16200, Bradi1g25100, Bradi4g09050, Bradi3g37370, Bradi2g10990, Bradi4g29087, Bradi3g31750, Bradi5g05226, Bradi1g62410, Bradi4g34000, Bradi4g01207, Bradi2g02827, Bradi1g50330, Bradi3g44750, Bradi1g34842, Bradi5g08515, Bradi3g17324, Bradi2g36801, Bradi1g75140,
Bradi4g08187, Bradi2g59850, Bradi3g17503, Bradi4g35075, Bradi1g29642, Bradi3g25640, Bradi4g04000, Bradi2g25160, Bradi1g18326, Bradi5g13823, Bradi2g21812, Bradi3g47700, Bradi4g08210, Bradi4g34662, Bradi5g01440, Bradi3g34510, Bradi4g04830, Bradi4g27310, Bradi2g05090, Bradi2g11040, Bradi4g43400, Bradi1g76970, Bradi4g20755, Bradi1g49790, Bradi3g47150,
Bradi3g09150, Bradi4g13914, Bradi1g19441, Bradi3g29215, Bradi1g58715, Bradi2g58940, Bradi1g43220, Bradi3g46410, Bradi3g34003, Bradi3g58338, Bradi1g37750, Bradi4g05965, Bradi2g45656, Bradi1g09940, Bradi1g51460, Bradi2g26752, Bradi5g22879, Bradi4g27880, Bradi4g36800, Bradi3g02497, Bradi2g22150, Bradi1g70710, Bradi3g54940, Bradi2g61400, Bradi5g14920,
Bradi2g09900, Bradi3g55810, Bradi4g45325, Bradi2g36080, Bradi3g23263, Bradi5g13840, Bradi3g14685, Bradi4g03060, Bradi5g18630, Bradi1g54350, Bradi4g30140, Bradi1g19970, Bradi2g62160, Bradi2g43843, Bradi1g45165, Bradi3g14950, Bradi1g61015, Bradi4g43390, Bradi4g02910, Bradi1g58950, Bradi4g04290, Bradi1g20230, Bradi1g72196, Bradi3g09520, Bradi1g51830,
Bradi1g42257, Bradi1g13485, Bradi1g01357, Bradi1g32850, Bradi3g59910, Bradi3g61053, Bradi1g65530, Bradi3g48120, Bradi4g31233, Bradi1g70300, Bradi2g04737, Bradi4g31166, Bradi3g18781, Bradi2g34560, Bradi4g41527, Bradi1g23990, Bradi1g35751, Bradi3g18745, Bradi4g02350, Bradi1g72180, Bradi3g05233, Bradi1g64813, Bradi2g16950, Bradi3g46547, Bradi1g28860,
Bradi3g00762, Bradi5g00478, Bradi4g08667, Bradi4g40300, Bradi3g03637, Bradi4g25510, Bradi1g66740, Bradi1g26000, Bradi1g22642, Bradi1g07991, Bradi3g30090, Bradi1g24840, Bradi2g37552, Bradi2g32270, Bradi1g34695, Bradi4g02322, Bradi4g04655, Bradi1g26050, Bradi1g14820, Bradi5g23380, Bradi3g08580, Bradi1g02635, Bradi2g25560, Bradi1g48565, Bradi4g16170,
Bradi1g70110

Regulon: Bradi2g06330 targets
